Organism: Zea mays NC350
Source: MaizeGDB_E2P2_NC350 E2P2 pathway table (computationally predicted pathway/genome database)

Reaction steps:
1. a phosphatidylcholine + H2O => a 1-lysophosphatidylcholine + a fatty acid + H+ (EC 3.1.1.32)
   enzyme: phospholipase A1, encoded by Zm00036ab017390, Zm00036ab017610, Zm00036ab018120, Zm00036ab024060, Zm00036ab032610, Zm00036ab072780, Zm00036ab078600, Zm00036ab094100, Zm00036ab109480, Zm00036ab124710, Zm00036ab146030, Zm00036ab148650, Zm00036ab150490, Zm00036ab159130, Zm00036ab162570, Zm00036ab162580, Zm00036ab170490, Zm00036ab174540, Zm00036ab178480, Zm00036ab179650, Zm00036ab191790, Zm00036ab202110, Zm00036ab255160, Zm00036ab267020, Zm00036ab275010, Zm00036ab279980, Zm00036ab280030, Zm00036ab294400, Zm00036ab296810, Zm00036ab298400, Zm00036ab305640, Zm00036ab305650, Zm00036ab315120, Zm00036ab323630, Zm00036ab328180, Zm00036ab332940, Zm00036ab340320, Zm00036ab354460, Zm00036ab361740, Zm00036ab366900, Zm00036ab370510, Zm00036ab376650, Zm00036ab376680, Zm00036ab401480, Zm00036ab421150
2. a phosphatidylcholine + H2O => a 2-lysophosphatidylcholine + a fatty acid + H+ (EC 3.1.1.4)
   enzyme: phospholipase A2, encoded by Zm00036ab011550, Zm00036ab011930, Zm00036ab019600, Zm00036ab025640, Zm00036ab032450, Zm00036ab039160, Zm00036ab039170, Zm00036ab039180, Zm00036ab052550, Zm00036ab052560, Zm00036ab056320, Zm00036ab061700, Zm00036ab099400, Zm00036ab099420, Zm00036ab103930, Zm00036ab113910, Zm00036ab118010, Zm00036ab118060, Zm00036ab123380, Zm00036ab139850, Zm00036ab144440, Zm00036ab148770, Zm00036ab150490, Zm00036ab171610, Zm00036ab191790, Zm00036ab196230, Zm00036ab203100, Zm00036ab205550, Zm00036ab222080, Zm00036ab224130, Zm00036ab230180, Zm00036ab298400, Zm00036ab309180, Zm00036ab323630
3. a phosphatidylcholine + coenzyme A <=> an acyl-CoA + a 2-lysophosphatidylcholine (EC 2.3.1.23)
   enzyme: 1-acylglycerophosphocholine O-acyltransferase, encoded by Zm00036ab256360, Zm00036ab374850, Zm00036ab445680
   follows step 1
4. a long-chain fatty acid + coenzyme A + ATP => a long-chain fatty acyl-CoA + diphosphate + AMP (EC 6.2.1.3)
   enzyme: long-chain-fatty-acid--CoA ligase, encoded by Zm00036ab085560, Zm00036ab096670, Zm00036ab121940, Zm00036ab156300, Zm00036ab160760, Zm00036ab160910, Zm00036ab162220, Zm00036ab201660, Zm00036ab202140, Zm00036ab206270, Zm00036ab207340, Zm00036ab376550, Zm00036ab387570, Zm00036ab416530, Zm00036ab420100, Zm00036ab424040, Zm00036ab429730, Zm00036ab446580
   follows step 2, 1

Genes (96): Zm00036ab017390, Zm00036ab017610, Zm00036ab018120, Zm00036ab024060, Zm00036ab032610, Zm00036ab072780, Zm00036ab078600, Zm00036ab094100, Zm00036ab109480, Zm00036ab124710, Zm00036ab146030, Zm00036ab148650, Zm00036ab150490, Zm00036ab159130, Zm00036ab162570, Zm00036ab162580, Zm00036ab170490, Zm00036ab174540, Zm00036ab178480, Zm00036ab179650, Zm00036ab191790, Zm00036ab202110, Zm00036ab255160, Zm00036ab267020, Zm00036ab275010, Zm00036ab279980, Zm00036ab280030, Zm00036ab294400, Zm00036ab296810, Zm00036ab298400, Zm00036ab305640, Zm00036ab305650, Zm00036ab315120, Zm00036ab323630, Zm00036ab328180, Zm00036ab332940, Zm00036ab340320, Zm00036ab354460, Zm00036ab361740, Zm00036ab366900, Zm00036ab370510, Zm00036ab376650, Zm00036ab376680, Zm00036ab401480, Zm00036ab421150, Zm00036ab011550, Zm00036ab011930, Zm00036ab019600, Zm00036ab025640, Zm00036ab032450, Zm00036ab039160, Zm00036ab039170, Zm00036ab039180, Zm00036ab052550, Zm00036ab052560, Zm00036ab056320, Zm00036ab061700, Zm00036ab099400, Zm00036ab099420, Zm00036ab103930, Zm00036ab113910, Zm00036ab118010, Zm00036ab118060, Zm00036ab123380, Zm00036ab139850, Zm00036ab144440, Zm00036ab148770, Zm00036ab171610, Zm00036ab196230, Zm00036ab203100, Zm00036ab205550, Zm00036ab222080, Zm00036ab224130, Zm00036ab230180, Zm00036ab309180, Zm00036ab256360, Zm00036ab374850, Zm00036ab445680, Zm00036ab085560, Zm00036ab096670, Zm00036ab121940, Zm00036ab156300, Zm00036ab160760, Zm00036ab160910, Zm00036ab162220, Zm00036ab201660, Zm00036ab202140, Zm00036ab206270, Zm00036ab207340, Zm00036ab376550, Zm00036ab387570, Zm00036ab416530, Zm00036ab420100, Zm00036ab424040, Zm00036ab429730, Zm00036ab446580

This is the pathway phosphatidylcholine acyl editing

Identifier: PWY-6803
Pathway class: Fatty Acid and Lipid Biosynthesis
Linked pathways: a long-chain fatty acyl-CoA -> diacylglycerol and triacylglycerol biosynthesis; an acyl-CoA -> diacylglycerol and triacylglycerol biosynthesis
Evidence in the reference record: computational

Summary (from the reference record of this pathway):
Triacyglycerols (TAG) from vegetable oils are a major source of essential fatty acids in human diet, namely polyunsaturated fatty acids (PUFA) linoleate (18:2) and linolenate (18:3). In oilseeds, TAG is synthesized via the Kennedy pathway, where the precursor diacylglycerol (DAG) is de novo synthesized from glycerol-3-phosphate. In addition to the Kennedy pathway, there are several other paths supplying DAG for TAG biosynthesis during seed development in plants [PMID 19329563]. They involve a reverse activity of CDP-choline:1,2-diacylglycerol cholinephosphotransferas, and/or a novel enzyme phosphatidylcholine:diacylglycerol cholinephosphotransferase. Since further desaturation of 18:1 to form 18:2 and 18:3 occurs mainly in phosphatidylcholine (PC), these alternative paths can provide PC-derived DAG species which are enriched in PUFA for TAG synthesis. Further more, an acyl editing (acyl exchange) mechanism also exists that can further enrich PUFA in oilseed TAG [PMID 19329563]. Acyl exchange between acyl-CoA and PC has been detected in a number of plant species including microsomal preparations of developing safflower cotyledons [PMID 6497849] and developing soybean embryos [PMID 19329563]. Further experiments are required to reveal whether a reverse activity of acyl-CoA:lysophosphatidylcholine acyltransferase (LPCAT, 2.3.1.23) or a phospholipase A (3.1.1.4, 3.1.1.32), or both are involved in acyl-CoA and lysophosphatidylcholine generation [PMID 19329563]. In either case, PC-derived acyl-CoAs, which are rich in PUFA, can feed into the Kennedy pathway for TAG synthesis. Lysophosphatidylcholines can be converted back to PC to replenish the PC pool by the forward reaction of 2.3.1.23. In addition, in the forward reaction de novo synthesized acyl-CoAs can be incorporated into PC.
